Organism: Coffea canephora
Source: MapMan bin assignment (PLAZA 5.0)

Genes assigned to this bin (1):
- Cc04_g02180

MapMan bin: RNA processing > mRNA silencing > miRNA pathway > HYL1-interacting scaffold factor (CARP9)
Identifier: 16.9.2.4
Parent bin: RNA processing > mRNA silencing > miRNA pathway
